# Other types of O-glycan biosynthesis - Mycolicibacterium crocinum
KEGG pathway mcro00514
Organism: Mycolicibacterium crocinum (Prokaryotes > Bacteria > Actinomycetota > Mycolicibacterium)
The steps and any description are KEGG's general ones. This genome's genes are matched to them by orthology.
Class: Metabolism > Glycan biosynthesis and metabolism

O-linked glycosylation is the attachment of monosaccharides to the hydroxyl groups of amino acids, mostly serine and threonine, and is found in eukaryotes, archaea and bacteria. O-glycans exhibit diverse types of modifications where the innermost monosaccharide is N-acetylgalactosamine (map00512), mannose in mammals (map00515), and others (this map) including N-acetylglucosamine, fucose, glucose, galactose, mannose in yeast and arabinose in plants.

Reactions:
  Dolichyl phosphate D-mannose + [Protein]-L-serine <=> Dolichyl phosphate + G13027 (R07620, EC 2.4.1.109). Catalysed by dolichyl-phosphate-mannose-protein mannosyltransferase: MI149_23700.
